Integrated stress response (ISR) signaling pathway - Tolypothrix sp. PCC 7910
KEGG pathway toq04156
Organism: Tolypothrix sp. PCC 7910 (Prokaryotes > Bacteria > Cyanobacteriota > Tolypothrix)
Projected from a reference pathway through KEGG orthologs, so not all of it need apply to this organism.
Class: Cellular Processes > Cell growth and death

Genes:
htpG (HCG51_29055): molecular chaperone HtpG [K04079]
HCG51_21935: tRNA-Ile [K14230]
HCG51_22105: tRNA-Met [K14230]
HCG51_30660: tRNA-Met [K14230]
HCG51_34070: tRNA-Ile [K14230]
dnaK (HCG51_04985): molecular chaperone DnaK [K04043]
dnaK (HCG51_14835): molecular chaperone DnaK [K04043]
dnaK (HCG51_16295): molecular chaperone DnaK [K04043]
groL (HCG51_04070): chaperonin GroEL [K04077; EC 5.6.1.7]
groL (HCG51_09225): chaperonin GroEL [K04077; EC 5.6.1.7]
groL (HCG51_31335): chaperonin GroEL [K04077; EC 5.6.1.7]
HCG51_31425: gamma-glutamylcyclotransferase [K07232; EC 4.3.2.7]
